Oxidoreductases: acting on NADH or NADPH (EC 1.6) in the metabolic network rhea_SOYBN of Glycine max (Soybean) (Glycine hispida)

- leghemoglobin reductase: 2 Fe(III)-[leghemoglobin] + NADPH <=> 2 Fe(II)-[leghemoglobin] + NADP(+) [generic compartment 1]. Genes: FLBR. EC 1.6.2.6
- leghemoglobin reductase: 2 Fe(III)-[leghemoglobin] + NADH <=> 2 Fe(II)-[leghemoglobin] + NAD(+) [generic compartment 1]. Genes: FLBR. EC 1.6.2.6
- monodehydroascorbate reductase (NADH): 2 monodehydro-L-ascorbate radical + NADH + H(+) <=> NAD(+) + 2 L-ascorbate [generic compartment 1]. Genes: MDAR2_SOYBN. EC 1.6.5.4
